Organism: Zostera marina
Source: MapMan bin assignment (PLAZA 5.0)

Genes assigned to this bin (5):
Zosma01g19220, Zosma03g32880, Zosma03g34180, Zosma04g04310, Zosma06g26510

MapMan bin: Phytohormone action > signalling peptides > CRP (cysteine-rich-peptide) category > EPF/EPFL-peptide activity > EPF/EPFL-precursor polypeptide
Identifier: 11.10.2.3.1
Parent bin: Phytohormone action > signalling peptides > CRP (cysteine-rich-peptide) category > EPF/EPFL-peptide activity
